Organism: Deinococcus arcticus. Proteins placed by automatic annotation (unreviewed entries).

Other members. Genes: efp (C8263_08330, A0A2T3W958)

Pathway: polypeptide chain elongation (protein biosynthesis) in Deinococcus arcticus.
